# Protein homeostasis > ubiquitin-proteasome system > ubiquitin-fold protein conjugation > SUMO conjugation (sumoylation) > SUMO activating E1 heterodimer

Organism: Trochodendron aralioides
Source: MapMan bin assignment (PLAZA 5.0)

Protein homeostasis > ubiquitin-proteasome system > ubiquitin-fold protein conjugation > SUMO conjugation (sumoylation) > SUMO activating E1 heterodimer > small component SAE1 (2):
- TAR371G0381
- TAR629G1553

Protein homeostasis > ubiquitin-proteasome system > ubiquitin-fold protein conjugation > SUMO conjugation (sumoylation) > SUMO activating E1 heterodimer > large component SAE2 (3):
- TAR376G0887
- TAR381G1154
- TAR625G1297

Identifier: 19.2.2.2.2
Parent bin: Protein homeostasis > ubiquitin-proteasome system > ubiquitin-fold protein conjugation > SUMO conjugation (sumoylation)
Child terms with annotated genes: Protein homeostasis > ubiquitin-proteasome system > ubiquitin-fold protein conjugation > SUMO conjugation (sumoylation) > SUMO activating E1 heterodimer > small component SAE1 (2); Protein homeostasis > ubiquitin-proteasome system > ubiquitin-fold protein conjugation > SUMO conjugation (sumoylation) > SUMO activating E1 heterodimer > large component SAE2 (3)
